Siroheme biosynthesis in Primorskyibacter flagellatus

Class: Porphyrin-containing compound metabolism. Proteins placed by automatic annotation (unreviewed entries).

Sub-pathway: sirohydrochlorin from precorrin-2
Step 1 of 1: precorrin-2 dehydrogenase (EC 1.3.1.76). Genes: SAMN06295998_11862 (A0A1W2DVG4)
  precorrin-2 + NAD(+) = sirohydrochlorin + NADH + 2 H(+) [RHEA:15613]

Not placed at a step:
Other members. Genes: SAMN06295998_11429 (A0A1W2DGX9), SAMN06295998_11674 (A0A1W2DPE1)
